A KEGG organism pathway
Organism: Umbribacter vaginalis (Prokaryotes > Bacteria > Actinomycetota > Umbribacter)
Genes are placed on KEGG's reference pathway by orthology. The organism may not use every step.
Only part of this genome's gene assignments is listed here.

Reactions
* N-Acetyl-alpha-D-glucosamine 1-phosphate => UDP-N-acetyl-alpha-D-glucosamine. UTP + N-Acetyl-alpha-D-glucosamine 1-phosphate <=> Diphosphate + UDP-N-acetyl-alpha-D-glucosamine (R00416, EC 2.7.7.23). Catalysed by bifunctional UDP-N-acetylglucosamine pyrophosphorylase / glucosamine-1-phosphate N-acetyltransferase: glmU (ACTQKJ_01890).

Name of this pathway: O-Antigen nucleotide sugar biosynthesis - Umbribacter vaginalis
KEGG pathway uva00541
Class: Metabolism > Glycan biosynthesis and metabolism
